External stimuli response > carbon dioxide > sensing and signalling > signal transducer kinase (HT1)
Eucalyptus grandis, MapMan bin assignment (PLAZA 5.0)

Identifier: 26.2.1.2
Parent bin: External stimuli response > carbon dioxide > sensing and signalling

Genes assigned to this bin (1):
- LOC104441447 (serine/threonine/tyrosine-protein kinase HT1)
